A KEGG organism pathway
Organism: Tachysurus fulvidraco (yellow catfish) (Eukaryotes > Animals > Fishes > Siluriformes)
Genes are placed on KEGG's reference pathway by orthology. The organism may not use every step.

[Reaction sequence 1 (genes listed for only part of it)]
1. Heparan sulfate <=> (GlcA)2 (GlcN)1 (GlcNAc)1 (LIdoA)1 (S)4. Heparan sulfate + H2O <=> Heparan sulfate + G13034 (R07811, EC 3.2.1.166, 3.2.1.-). Catalysed by heparanase: hpse (113638668); heparanase 2: hpse2 (113639791).
2. (GlcA)2 (GlcN)1 (GlcNAc)1 (LIdoA)1 (S)4 => (GlcA)2 (GlcN)1 (GlcNAc)1 (LIdoA)1 (S)3. G13034 + H2O <=> G13035 + Sulfate (R07812, EC 3.1.6.13). Catalysed by iduronate 2-sulfatase: ids (113647772).
3. (GlcA)2 (GlcN)1 (GlcNAc)1 (LIdoA)1 (S)3 => (GlcA)2 (GlcN)1 (GlcNAc)1 (S)3. G13035 + H2O <=> G13036 + L-Iduronic acid (R07813, EC 3.2.1.76). Catalysed by L-iduronidase: idua (113656751).
4. (GlcA)2 (GlcN)1 (GlcNAc)1 (S)3 => (GlcA)2 (GlcN)1 (GlcNAc)1 (S)2. G13036 + H2O <=> G13037 + Sulfate (R07814, EC 3.10.1.1). Catalysed by N-sulfoglucosamine sulfohydrolase: sgsh (113651888).
5. (GlcA)2 (GlcN)1 (GlcNAc)1 (S)2 => (GlcA)2 (GlcNAc)2 (S)2. Acetyl-CoA + G13037 <=> CoA + G13038 (R07815, EC 2.3.1.78). Catalysed by heparan-alpha-glucosaminide N-acetyltransferase: si:dkey-192p21.6 (113636316), hgsnat (113649174).
6. (GlcA)2 (GlcNAc)2 (S)2 => (GlcA)2 (GlcNAc)1 (S)2. G13038 + H2O <=> G13039 + N-Acetyl-D-glucosamine (R07816, EC 3.2.1.50). Catalysed by alpha-N-acetylglucosaminidase: naglu (113659048).
7. (GlcA)2 (GlcNAc)1 (S)2 => (GlcA)2 (GlcNAc)1 (S)1. Reaction R07817. No gene is listed for this step.
8. (GlcA)2 (GlcNAc)1 (S)1 => (GlcA)1 (GlcNAc)1 (S)1. G13040 + H2O <=> G09660 + D-Glucuronate (R07818, EC 3.2.1.31). Catalysed by beta-glucuronidase: gusb (113637231).
9. (GlcA)1 (GlcNAc)1 (S)1 => (GlcA)1 (GlcNAc)1. G09660 + H2O <=> G02632 + Sulfate (R07819, EC 3.1.6.14). Catalysed by N-acetylglucosamine-6-sulfatase: gnsb (113638427), gnsa (113645947).

[Reaction sequence 2 (genes listed for only part of it)]
1. Keratan sulfate => (Gal)2 (GlcNAc)2 (S)3. Reaction R07805. No gene is listed for this step.
2. (Gal)2 (GlcNAc)2 (S)3 => (Gal)2 (GlcNAc)2 (S)2. G01945 + H2O <=> G01977 + Sulfate (R07806, EC 3.1.6.4). Catalysed by N-acetylgalactosamine-6-sulfatase: galns (113634223).
3. (Gal)2 (GlcNAc)2 (S)2 => (Gal)1 (GlcNAc)2 (S)2. G01977 + H2O <=> G13073 + D-Galactose (R07807, EC 3.2.1.23). Catalysed by beta-galactosidase: glb1 (113643910).
4. (Gal)1 (GlcNAc)2 (S)2 => (Gal)1 (GlcNAc)2 (S)1. G13073 + H2O <=> G13074 + Sulfate (R07808, EC 3.1.6.14). Catalysed by N-acetylglucosamine-6-sulfatase: gnsb, gnsa.
5. (Gal)1 (GlcNAc)2 (S)1 => (Gal)1 (GlcNAc)1 (S)1. G13074 + H2O <=> G01391 + N-Acetyl-D-glucosamine (R07809, EC 3.2.1.52). Catalysed by hexosaminidase: hexa (113660192), hexb (113663351).
- Alternative to steps 4-5: (Gal)1 (GlcNAc)2 (S)2 => (Gal)1 (GlcNAc)1 (S)1. G13073 + H2O <=> G01391 + N-Acetyl-D-glucosamine 6-sulfate (R07810, EC 3.2.1.52). Catalysed by hexosaminidase: hexa, hexb.

[Reaction sequence 3 (genes listed for only part of it)]
1. Dermatan sulfate => (GalNAc)2 (GlcA)1 (LIdoA)1 (S)3. Reaction R07820. No gene is listed for this step.
2. (GalNAc)2 (GlcA)1 (LIdoA)1 (S)3 => (GalNAc)2 (GlcA)1 (LIdoA)1 (S)2. G13041 + H2O <=> G13042 + Sulfate (R07821, EC 3.1.6.13). Catalysed by iduronate 2-sulfatase: ids.
3. (GalNAc)2 (GlcA)1 (LIdoA)1 (S)2 => (GalNAc)2 (GlcA)1 (S)2. G13042 + H2O <=> G12336 + L-Iduronic acid (R07822, EC 3.2.1.76). Catalysed by L-iduronidase: idua.
4. (GalNAc)2 (GlcA)1 (S)2 => (GalNAc)2 (GlcA)1 (S)1. G12336 + H2O <=> G13043 + Sulfate (R07823, EC 3.1.6.12). Catalysed by arylsulfatase B: 113638612.
5. (GalNAc)2 (GlcA)1 (S)1 => DWA-2. G13043 + H2O <=> DWA-2 + N-Acetylgalactosamine (R07824, EC 3.2.1.35). Catalysed by hyaluronoglucosaminidase: hyal3 (113634326), si:dkey-72l14.3 (113634832), hyal2b (113637048), hyal2a (113643050), hyal1 (113643051), 113659914, 113659933, 113659956, 113660151.

[Further reactions]
- (GalNAc)2 (GlcA)1 (S)2 => DWA-2. G12336 + H2O <=> DWA-2 + N-Acetylgalactosamine 4-sulfate (R07825, EC 3.2.1.35). Catalysed by hyaluronoglucosaminidase: hyal3, si:dkey-72l14.3, hyal2b, hyal2a, hyal1, 113659914, 113659933, 113659956, 113660151.
- Hyaluronic acid => (GlcA)2 (GlcNAc)2. Hyaluronic acid + H2O <=> Hyaluronic acid + G00526 (R10905, EC 3.2.1.35). Catalysed by hyaluronoglucosaminidase: hyal3, si:dkey-72l14.3, hyal2b, hyal2a, hyal1, 113659914, 113659933, 113659956, 113660151.
- (GlcA)2 (GlcNAc)2 => (GlcA)1 (GlcNAc)2. G00526 + H2O <=> G00711 + D-Glucuronate (R10830, EC 3.2.1.31). Catalysed by beta-glucuronidase: gusb.

The pathway described above: Glycosaminoglycan degradation - Tachysurus fulvidraco (yellow catfish)
KEGG pathway tfd00531
Class: Metabolism > Glycan biosynthesis and metabolism

[Modules complete in this genome]
- Dermatan sulfate degradation (M00076)
- Chondroitin sulfate degradation (M00077)
- Heparan sulfate degradation (M00078)
- Keratan sulfate degradation (M00079)
